Cysteine and methionine metabolism - Bacteroides faecis
KEGG pathway bfe00270
Organism: Bacteroides faecis (Prokaryotes > Bacteria > Bacteroidota > Bacteroides)
The steps and any description are KEGG's general ones. This genome's genes are matched to them by orthology.
Only part of this genome's gene assignments is listed here.
Class: Metabolism > Amino acid metabolism

Cysteine biosynthesis, serine => cysteine (module M00021, complete in this genome)
1. L-Serine <=> O-Acetyl-L-serine. L-Serine + Acetyl-CoA <=> O-Acetyl-L-serine + CoA (R00586, EC 2.3.1.30). Catalysed by serine O-acetyltransferase: K6V30_04920, K6V30_18735.
2. O-Acetyl-L-serine + Hydrogen sulfide => L-Cysteine. O-Acetyl-L-serine + Hydrogen sulfide <=> L-Cysteine + Acetate (R00897, EC 2.5.1.47). Catalysed by cysteine synthase: cysK (K6V30_04170), cysK (K6V30_22660).

Methionine biosynthesis, aspartate => homoserine => methionine (module M00017, partly present)
1. L-Aspartate => 4-Phospho-L-aspartate. ATP + L-Aspartate <=> ADP + 4-Phospho-L-aspartate (R00480, EC 2.7.2.4). Catalysed by aspartate kinase: K6V30_01795, K6V30_20030; bifunctional aspartokinase / homoserine dehydrogenase 1: thrA (K6V30_01615).
2. 4-Phospho-L-aspartate => L-Aspartate 4-semialdehyde. L-Aspartate 4-semialdehyde + Orthophosphate + NADP+ <=> 4-Phospho-L-aspartate + NADPH + H+ (R02291, EC 1.2.1.11). Catalysed by aspartate-semialdehyde dehydrogenase: K6V30_06660.
3. L-Aspartate 4-semialdehyde <=> L-Homoserine. L-Homoserine + NAD+ <=> L-Aspartate 4-semialdehyde + NADH + H+ (R01773, EC 1.1.1.3). Catalysed by bifunctional aspartokinase / homoserine dehydrogenase 1: thrA. Alternatively: L-Homoserine + NADP+ <=> L-Aspartate 4-semialdehyde + NADPH + H+ (R01775, EC 1.1.1.3). Catalysed by bifunctional aspartokinase / homoserine dehydrogenase 1: thrA.
4. L-Homoserine <=> O-Succinyl-L-homoserine. Succinyl-CoA + L-Homoserine <=> CoA + O-Succinyl-L-homoserine (R01777, EC 2.3.1.46). Catalysed by homoserine O-succinyltransferase/O-acetyltransferase: metA (K6V30_01665).
5. O-Succinyl-L-homoserine => L-Cystathionine. Reaction R03260.
6. From the product of step 3: L-Homoserine => O-Phospho-L-homoserine. Reaction R01771.
7. O-Phospho-L-homoserine => L-Cystathionine. Reaction R13363.
8. L-Cystathionine => L-Homocysteine. L-Cystathionine + H2O <=> L-Homocysteine + Ammonia + Pyruvate (R01286, EC 4.4.1.13). Catalysed by cysteine-S-conjugate beta-lyase: K6V30_09090, K6V30_20220.
9. L-Homocysteine => L-Methionine. 5-Methyltetrahydrofolate + L-Homocysteine <=> Tetrahydrofolate + L-Methionine (R00946, EC 2.1.1.13). Catalysed by 5-methyltetrahydrofolate--homocysteine methyltransferase: metH (K6V30_13955).

Methionine degradation (module M00035, partly present)
1. L-Methionine => S-Adenosyl-L-methionine. Orthophosphate + Diphosphate + S-Adenosyl-L-methionine <=> ATP + L-Methionine + H2O (R00177, EC 2.5.1.6). Catalysed by S-adenosylmethionine synthetase: metK (K6V30_04655).
2. S-Adenosyl-L-methionine => S-Adenosyl-L-homocysteine. Reaction R04858.
3. S-Adenosyl-L-homocysteine => L-Homocysteine. S-Adenosyl-L-homocysteine + H2O <=> Adenosine + L-Homocysteine (R00192, EC 3.13.2.1). Catalysed by adenosylhomocysteinase: ahcY (K6V30_02945).
4. L-Serine + L-Homocysteine => L-Cystathionine. Reaction R01290.

Further reactions
5'-Methylthioadenosine => 5-Methylthio-D-ribose. 5'-Methylthioadenosine + H2O <=> Adenine + 5-Methylthio-D-ribose (R01401, EC 3.2.2.9). Catalysed by adenosylhomocysteine nucleosidase: K6V30_10710.
5'-Methylthioadenosine => S-Methyl-5-thio-D-ribose 1-phosphate. 5'-Methylthioadenosine + Orthophosphate <=> Adenine + S-Methyl-5-thio-D-ribose 1-phosphate (R01402, EC 2.4.2.28). Catalysed by purine-nucleoside/S-methyl-5'-thioadenosine phosphorylase / adenosine deaminase: pgeF (K6V30_10480).
S-Adenosyl-L-homocysteine => S-Ribosyl-L-homocysteine. S-Adenosyl-L-homocysteine + H2O <=> S-Ribosyl-L-homocysteine + Adenine (R00194, EC 3.2.2.9). Catalysed by adenosylhomocysteine nucleosidase: K6V30_10710.
Methanethiol => L-Methionine. O-Acetyl-L-homoserine + Methanethiol <=> L-Methionine + Acetate (R00651, EC 2.5.1.49). Catalysed by O-acetylhomoserine (thiol)-lyase: K6V30_01540, K6V30_23860.
L-Homoserine => O-Acetyl-L-homoserine. Acetyl-CoA + L-Homoserine <=> CoA + O-Acetyl-L-homoserine (R01776, EC 2.3.1.31). Catalysed by homoserine O-succinyltransferase/O-acetyltransferase: metA.
O-Acetyl-L-homoserine => L-Homocysteine. O-Acetyl-L-homoserine + Hydrogen sulfide <=> L-Homocysteine + Acetate (R01287, EC 2.5.1.49). Catalysed by O-acetylhomoserine (thiol)-lyase: K6V30_01540, K6V30_23860.
O-Acetyl-L-homoserine => L-Homocysteine. O-Acetyl-L-homoserine + Thiosulfate + Thioredoxin + H+ <=> L-Homocysteine + Sulfite + Thioredoxin disulfide + Acetate (R02026). Catalysed by O-acetylhomoserine (thiol)-lyase: K6V30_01540, K6V30_23860.
2-Oxobutanoate <=> (S)-2-Aminobutanoate. (S)-2-Aminobutanoate + 2-Oxoglutarate <=> 2-Oxobutanoate + L-Glutamate (R10991, EC 2.6.1.42). Catalysed by branched-chain amino acid aminotransferase: K6V30_07905.
L-Cysteine <=> Pyruvate. L-Cysteine + H2O <=> Hydrogen sulfide + Pyruvate + Ammonia (R00782, EC 4.4.1.13). Catalysed by cysteine-S-conjugate beta-lyase: K6V30_09090, K6V30_20220.
3-Sulfino-L-alanine <=> L-Alanine + Sulfur dioxide (R00863, EC 4.1.1.12). Catalysed by aspartate 4-decarboxylase: aspD (K6V30_15685).
3-Sulfino-L-alanine => 3-Sulfinylpyruvate. 3-Sulfino-L-alanine + 2-Oxoglutarate <=> 3-Sulfinylpyruvate + L-Glutamate (R02619, EC 2.6.1.1). Catalysed by aspartate aminotransferase: K6V30_01680, K6V30_20610.
L-Cysteine <=> Mercaptopyruvate. L-Cysteine + 2-Oxoglutarate <=> Mercaptopyruvate + Glutamate (R00896, EC 2.6.1.1). Catalysed by aspartate aminotransferase: K6V30_01680, K6V30_20610.
L-Cysteate <=> 3-Sulfopyruvate. L-Cysteate + 2-Oxoglutarate <=> 3-Sulfopyruvate + L-Glutamate (R02433, EC 2.6.1.1). Catalysed by aspartate aminotransferase: K6V30_01680, K6V30_20610.
L-Cystine => Thiocysteine. L-Cystine + H2O <=> Pyruvate + Ammonia + Thiocysteine (R02408, EC 4.4.1.13). Catalysed by cysteine-S-conjugate beta-lyase: K6V30_09090, K6V30_20220.
L-Serine => Dehydroalanine. L-Serine <=> Dehydroalanine + H2O (R00590, EC 4.3.1.17). Catalysed by L-serine dehydratase: K6V30_11820.
O-Phospho-L-serine <=> 3-Phosphonooxypyruvate. O-Phospho-L-serine + 2-Oxoglutarate <=> 3-Phosphonooxypyruvate + L-Glutamate (R04173, EC 2.6.1.52). Catalysed by phosphoserine aminotransferase: serC (K6V30_17730).
3-Phosphonooxypyruvate <=> 3-Phospho-D-glycerate. 3-Phospho-D-glycerate + NAD+ <=> 3-Phosphonooxypyruvate + NADH + H+ (R01513, EC 1.1.1.95). Catalysed by D-3-phosphoglycerate dehydrogenase / 2-oxoglutarate reductase: K6V30_17725.
O-Phospho-L-serine => L-Cysteine. O-Phospho-L-serine + Hydrogen sulfide <=> L-Cysteine + Orthophosphate (R07274, EC 2.5.1.47). Catalysed by cysteine synthase: cysK.
L-Methionine S-oxide => L-Methionine. L-Methionine + Thioredoxin disulfide + H2O <=> L-Methionine S-oxide + Thioredoxin (R02025, EC 1.8.4.14). Catalysed by L-methionine (R)-S-oxide reductase: K6V30_22450.
(2R)-3-Sulfolactate <=> 3-Sulfopyruvate. (2R)-3-Sulfolactate + NAD+ <=> 3-Sulfopyruvate + NADH + H+ (R07136, EC 1.1.1.37). Catalysed by malate dehydrogenase: K6V30_01955, mdh (K6V30_07995).

Modules complete in this genome
Cysteine biosynthesis, serine => cysteine (M00021)
